Organism: Aliiruegeria haliotis. Proteins placed by automatic annotation (unreviewed entries).

Sub-pathway: FAD from FMN
Step 1 of 1: FAD synthase (EC 2.7.7.2); riboflavin kinase (EC 2.7.1.26). Genes: CLV78_104122 (A0A2T0RR47)
  FMN + ATP + H(+) = FAD + diphosphate [RHEA:17237]
  riboflavin + ATP = FMN + ADP + H(+) [RHEA:14357]

Pathway: FAD biosynthesis (cofactor biosynthesis) in Aliiruegeria haliotis.
